A KEGG organism pathway
Organism: Alistipes putredinis (Prokaryotes > Bacteria > Bacteroidota > Alistipes)
Genes are placed on KEGG's reference pathway by orthology. The organism may not use every step.

## Reactions
  D-Glucose 1-phosphate => dTDP-glucose. dTTP + D-Glucose 1-phosphate <=> Diphosphate + dTDP-glucose (R02328, EC 2.7.7.24). Catalysed by glucose-1-phosphate thymidylyltransferase: rfbA (L6V35_06105).
  dTDP-4-dehydro-beta-L-rhamnose => dTDP-L-rhamnose. dTDP-L-rhamnose + NADP+ <=> dTDP-4-dehydro-beta-L-rhamnose + NADPH + H+ (R02777, EC 1.1.1.133). Catalysed by dTDP-4-dehydrorhamnose reductase: rfbD (L6V35_06115).

The pathway described above: Polyketide sugar unit biosynthesis - Alistipes putredinis
KEGG pathway aput00523
Class: Metabolism > Metabolism of terpenoids and polyketides
